Carbohydrate-active enzymes of one genome, by CAZy family (locus or protein name [GenBank protein]).
Glycoside Hydrolases (GH) in 61 proteins; GlycosylTransferases (GT) in 44 proteins; Carbohydrate Esterases (CE) in 5 proteins; Carbohydrate-Binding Modules (CBM) in 12 proteins

GH1
  A4U70_05450 [ARN25132.1]
  A4U70_11545 [ARN26247.1]
  A4U70_03970 [ARN24860.1]
  A4U70_05535 [ARN25149.1]
  A4U70_06750 [ARN25369.1]
  A4U70_04580 [ARN24967.1]
  A4U70_17335 [ARN27325.1]
  A4U70_08330 [ARN25657.1]
GH2
  A4U70_13445 (LacZ) [ARN26600.1]
GH3
  A4U70_16020 [ARN27083.1]
  A4U70_08370 [ARN25664.1]
GH4
  A4U70_13015 [ARN26523.1]
  A4U70_24120 [ARN28564.1]
  A4U70_00105 [ARN24135.1]
  A4U70_00480 [ARN24205.1]
  A4U70_14910 [ARN26877.1]
  A4U70_15310 [ARN26951.1]
GH5+CBM35
  A4U70_05445 [ARN25131.1]
GH8
  A4U70_01185 [ARN24336.1]
  A4U70_01140 [ARN24329.1]
GH13
  A4U70_00890 (MalS) [ARN24283.1]
  A4U70_23350 [ARN28422.1]
  A4U70_12205 [ARN26375.1]
  A4U70_09165 [ARN25808.1]
GH18
  A4U70_15490 [ARN26985.1]
GH19
  A4U70_14020 [ARN26709.1]
GH23
  A4U70_09780 (EmtA) [ARN25922.1]
  A4U70_06335 [ARN25295.1]
  A4U70_07485 [ARN28986.1]
  A4U70_03615 (MltC) [ARN24790.1]
  A4U70_22245 [ARN29124.1]
  A4U70_24445 [ARN28623.1]
GH23+CBM50+CBM50
  A4U70_21035 (MltD) [ARN28003.1]
GH24
  A4U70_07400 [ARN25483.1]
  A4U70_19475 [ARN27713.1]
GH31
  A4U70_00470 [ARN24203.1]
  A4U70_17310 [ARN27320.1]
GH32
  A4U70_04520 [ARN28964.1]
  A4U70_19165 [ARN27656.1]
GH36
  A4U70_25715 [ARN28847.1]
GH37
  A4U70_01255 (TreF) [ARN24350.1]
  A4U70_09790 (TreA) [ARN25924.1]
GH42
  A4U70_23565 [ARN28463.1]
  A4U70_19945 [ARN27796.1]
GH43
  A4U70_21640 [ARN28110.1]
GH43+CBM91
  A4U70_22975 [ARN28356.1]
GH53
  A4U70_19950 [ARN27797.1]
GH77
  A4U70_01680 (MalQ) [ARN24431.1]
GH78
  A4U70_11925 [ARN26320.1]
GH102
  A4U70_04945 (MltA) [ARN25036.1]
GH103
  A4U70_05625 [ARN25167.1]
GH105
  A4U70_09325 [ARN25837.1]
GH186
  A4U70_16230 (MdoG) [ARN27124.1]
  A4U70_11630 (MdoD) [ARN26264.1]
GHnc
  A4U70_00895 [ARN24284.1]
  A4U70_16065 [ARN27092.1]
GT2
  A4U70_00710 [ARN24247.1]
  A4U70_08780 [ARN25740.1]
  A4U70_00775 [ARN24260.1]
  A4U70_00700 [ARN24245.1]
  A4U70_24060 [ARN28553.1]
  A4U70_01370 [ARN24371.1]
  A4U70_08770 [ARN25738.1]
  A4U70_16225 [ARN27123.1]
  A4U70_01120 [ARN24325.1]
GT4
  A4U70_08680 [ARN25721.1]
  A4U70_00720 [ARN24249.1]
  A4U70_16570 [ARN27185.1]
  A4U70_00715 [ARN24248.1]
  A4U70_08775 [ARN25739.1]
  A4U70_08685 [ARN25722.1]
GT4+GT2
  A4U70_23000 [ARN28361.1]
GT5
  A4U70_01630 (GlgA) [ARN24422.1]
GT9
  A4U70_00725 [ARN24250.1]
  A4U70_00735 [ARN24252.1]
  A4U70_15595 [ARN27006.1]
  A4U70_00755 [ARN24256.1]
  A4U70_00750 [ARN24255.1]
GT19
  A4U70_21190 (LpxB) [ARN28027.1]
GT20
  A4U70_09310 [ARN25834.1]
GT26
  A4U70_25245 [ARN28762.1]
GT28
  A4U70_21745 (MurG) [ARN28131.1]
GT30
  A4U70_00705 [ARN24246.1]
GT35
  A4U70_01675 [ARN24430.1]
  A4U70_01635 [ARN24423.1]
GT51
  A4U70_21345 (MrcB) [ARN28055.1]
  A4U70_01780 (MrcA) [ARN24449.1]
  A4U70_06500 [ARN25326.1]
  A4U70_02500 (MtgA) [ARN24584.1]
GT56
  A4U70_25255 [ARN28764.1]
GT73
  A4U70_00745 [ARN24254.1]
GT83
  A4U70_01385 (ArnT) [ARN24374.1]
GT111+GT8
  A4U70_08760 [ARN25736.1]
GT119
  A4U70_21750 [ARN28132.1]
  A4U70_18310 [ARN27491.1]
GT120
  A4U70_25250 [ARN28763.1]
GT121
  A4U70_00740 [ARN24253.1]
GTnc
  A4U70_08690 [ARN25723.1]
CE4
  A4U70_12455 [ARN26423.1]
CE4+GH153
  A4U70_24055 (PgaB) [ARN29141.1]
CE8
  A4U70_17645 [ARN27383.1]
CE9
  A4U70_18145 (NagA) [ARN27467.1]
CE11
  A4U70_21715 (LpxC) [ARN28125.1]
CBM34+GH13
  A4U70_20395 [ARN27883.1]
CBM41+CBM48+GH13
  A4U70_21380 [ARN28061.1]
CBM48+GH13
  A4U70_01620 [ARN24420.1]
  A4U70_01615 [ARN24419.1]
CBM50
  A4U70_09415 [ARN25855.1]
  A4U70_05275 (NlpD) [ARN25098.1]
  A4U70_04045 [ARN24873.1]
  A4U70_12800 [ARN26485.1]

Name of this entry: Klebsiella pneumoniae kp757.